Valine, leucine and isoleucine degradation in Paenibacillus odorifer DSM 15391
Subsystem of EMBL GEMs Paenibacillus odorifer DSM 15391, a genome-scale metabolic model of Paenibacillus odorifer DSM 15391. It holds 4 reactions and 4 genes.
The model file names no subsystems; reactions are grouped by the subsystem or pathway that their identifiers have in BiGG, VMH, KEGG or MetaCyc, so a group may be only a fragment of its pathway.

reaction | equation | compartment | EC | gene rule | PMID
ECOAH12: 3-hydroxyacyl-CoA dehydratase (3-hydroxyisobutyryl-CoA) (mitochondria) | H2O + 2-Methylprop-2-enoyl-CoA → (S)-3-Hydroxyisobutyryl-CoA | cytosol | 4.2.1.17 | - | -
OIVD1r: 2-oxoisovalerate dehydrogenase (acylating; 4-methyl-2-oxopentaoate) | 4-Methyl-2-oxopentanoate + Coenzyme A + Nicotinamide adenine dinucleotide → CO2 + Nicotinamide adenine dinucleotide - reduced + Isovaleryl-CoA | cytosol | 1.2.1.25 | PODO_RS20705 [WP_036676031_1] and PODO_RS20695 [WP_036676042_1] and PODO_RS20700 [WP_038572483_1] and lpdA [WP_038572484_1] | -
OIVD2: 2-oxoisovalerate dehydrogenase (acylating; 3-methyl-2-oxobutanoate) | 3-Methyl-2-oxobutanoate + Coenzyme A + Nicotinamide adenine dinucleotide → CO2 + Nicotinamide adenine dinucleotide - reduced + Isobutyryl-CoA | cytosol | 1.2.1.25 | PODO_RS20705 [WP_036676031_1] and PODO_RS20695 [WP_036676042_1] and PODO_RS20700 [WP_038572483_1] and lpdA [WP_038572484_1] | -
OIVD3: 2-oxoisovalerate dehydrogenase (acylating; 3-methyl-2-oxopentanoate) | (S)-3-Methyl-2-oxopentanoate + Coenzyme A + Nicotinamide adenine dinucleotide → CO2 + Nicotinamide adenine dinucleotide - reduced + 2-Methylbutanoyl-CoA | cytosol | 1.2.1.25 | PODO_RS20705 [WP_036676031_1] and PODO_RS20695 [WP_036676042_1] and PODO_RS20700 [WP_038572483_1] and lpdA [WP_038572484_1] | -